MAPK targets/ Nuclear events mediated by MAP kinases

Organism: Schizosaccharomyces pombe
Source: Reactome R-SPO-450282

Inferred computationally, by protein orthology, from the curated human pathway; names of forms and residue numbers follow that pathway's proteins.

Parent pathway: MAP kinase activation
Contains the pathways:
- Activation of the AP-1 family of transcription factors
- ERK/MAPK targets

PMID: 12471242, 17637696, 17158707, 16393692, 19767751

Participating genes (sub-pathways included) (12): atf1, atf21, atf31, paa1, par1, par2, pmp1, ppa1, ppa2, psk1, spm1, sty1